Organism: Thalassotalea crassostreae LPB0090, genome GCF_001831495.1 (Gammaproteobacteria); 6 of 6 orthologous groups of one pathway present.

- GdhA, Glutamate dehydrogenase (COG0334; EC 1.4.1.2;EC 1.4.1.4): LT090_RS08675 (WP_068546319.1, 347 aa)
- GlnA, Glutamine synthetase (COG0174; EC 6.3.1.2): LT090_RS01515 (WP_068546972.1, 468 aa)
- GltB1, Glutamate synthase domain 1 (COG0067; EC 1.4.1.13): LT090_RS14030 (WP_068545852.1, 1486 aa)
- GltB2, Glutamate synthase domain 2 (COG0069; EC 1.4.1.13): LT090_RS14030 (WP_068545852.1, 1486 aa), LT090_RS16070 (WP_068547400.1, 551 aa)
- GltB3, Glutamate synthase domain 3 (COG0070; EC 1.4.1.13): LT090_RS14030 (WP_068545852.1, 1486 aa)
- GltD, NADPH-dependent glutamate synthase small chain (COG0493; EC 1.4.1.13): LT090_RS02065 (WP_068545018.1, 676 aa), LT090_RS09175 (WP_068545547.1, 596 aa), LT090_RS14035 (WP_068545851.1, 480 aa), LT090_RS15790 (WP_068544494.1, 672 aa)

Pathway or system: Glutamine biosynthesis.
